A KEGG organism pathway
Organism: Rhodocyclaceae bacterium Thauera-like (Prokaryotes > Bacteria > Betaproteobacteria > unclassified Rhodocyclaceae)
Projected from a reference pathway through KEGG orthologs, so not all of it need apply to this organism.

Reactions
- Phosphonoacetaldehyde => Acetaldehyde. Phosphonoacetaldehyde + H2O <=> Acetaldehyde + Orthophosphate (R00747, EC 3.11.1.1). Catalysed by phosphonoacetaldehyde hydrolase: B4966_09480.
- 2-Aminoethylphosphonate => Phosphonoacetaldehyde. 2-Aminoethylphosphonate + Pyruvate <=> Phosphonoacetaldehyde + L-Alanine (R04152, EC 2.6.1.37). Catalysed by 2-aminoethylphosphonate-pyruvate transaminase: B4966_09485.

The pathway described above: Phosphonate and phosphinate metabolism - Rhodocyclaceae bacterium Thauera-like
KEGG pathway rbh00440
Class: Metabolism > Metabolism of other amino acids
